Phagosome in Lachancea thermotolerans
Subsystem of Lachancea_thermotolerans (Yeast-Species-GEMs, models), a genome-scale metabolic model of Lachancea thermotolerans. It holds 16 reactions and 3 genes.

reaction | equation | compartment | EC | gene rule | PMID
r_2852: phosphatidylinositol 3-kinase (1-16:0, 2-16:1), vacuolar membrane | 1-phosphatidyl-1D-myo-inositol (1-16:0, 2-16:1) + ATP → H+ + ADP + 1-phosphatidyl-1D-myo-inositol 3-phosphate (1-16:0, 2-16:1) | vacuolar membrane | 2.7.1.137, 2.7.11.1 | VPS15 [C5DIT4_LACTC] and VPS34 [C5DKY0_LACTC] | -
r_2876: PI 3-P 5-kinase (1-16:0, 2-16:1), vacuolar membrane | ATP + 1-phosphatidyl-1D-myo-inositol 3-phosphate (1-16:0, 2-16:1) → H+ + ADP + 1-phosphatidyl-1D-myo-inositol 3,5-bisphosphate (1-16:0, 2-16:1) | vacuolar membrane | 2.7.1.150 | FAB1 [C5E3E8_LACTC] | -
r_2853: phosphatidylinositol 3-kinase (1-16:1, 2-16:1), vacuolar membrane | ATP + 1-phosphatidyl-1D-myo-inositol (1-16:1, 2-16:1) → H+ + ADP + 1-phosphatidyl-1D-myo-inositol 3-phosphate (1-16:1, 2-16:1) | vacuolar membrane | 2.7.1.137, 2.7.11.1 | VPS15 [C5DIT4_LACTC] and VPS34 [C5DKY0_LACTC] | -
r_2877: PI 3-P 5-kinase (1-16:1, 2-16:1), vacuolar membrane | ATP + 1-phosphatidyl-1D-myo-inositol 3-phosphate (1-16:1, 2-16:1) → H+ + ADP + 1-phosphatidyl-1D-myo-inositol 3,5-bisphosphate (1-16:1, 2-16:1) | vacuolar membrane | 2.7.1.150 | FAB1 [C5E3E8_LACTC] | -
r_2854: phosphatidylinositol 3-kinase (1-18:0, 2-16:1), vacuolar membrane | ATP + 1-phosphatidyl-1D-myo-inositol (1-18:0, 2-16:1) → H+ + ADP + 1-phosphatidyl-1D-myo-inositol 3-phosphate (1-18:0, 2-16:1) | vacuolar membrane | 2.7.1.137, 2.7.11.1 | VPS15 [C5DIT4_LACTC] and VPS34 [C5DKY0_LACTC] | -
r_2878: PI 3-P 5-kinase (1-18:0, 2-16:1), vacuolar membrane | ATP + 1-phosphatidyl-1D-myo-inositol 3-phosphate (1-18:0, 2-16:1) → H+ + ADP + 1-phosphatidyl-1D-myo-inositol 3,5-bisphosphate (1-18:0, 2-16:1) | vacuolar membrane | 2.7.1.150 | FAB1 [C5E3E8_LACTC] | -
r_2855: phosphatidylinositol 3-kinase (1-18:1, 2-16:1), vacuolar membrane | ATP + 1-phosphatidyl-1D-myo-inositol (1-18:1, 2-16:1) → H+ + ADP + 1-phosphatidyl-1D-myo-inositol 3-phosphate (1-18:1, 2-16:1) | vacuolar membrane | 2.7.1.137, 2.7.11.1 | VPS15 [C5DIT4_LACTC] and VPS34 [C5DKY0_LACTC] | -
r_2879: PI 3-P 5-kinase (1-18:1, 2-16:1), vacuolar membrane | ATP + 1-phosphatidyl-1D-myo-inositol 3-phosphate (1-18:1, 2-16:1) → H+ + ADP + 1-phosphatidyl-1D-myo-inositol 3,5-bisphosphate (1-18:1, 2-16:1) | vacuolar membrane | 2.7.1.150 | FAB1 [C5E3E8_LACTC] | -
r_2856: phosphatidylinositol 3-kinase (1-16:0, 2-18:1), vacuolar membrane | ATP + 1-phosphatidyl-1D-myo-inositol (1-16:0, 2-18:1) → H+ + ADP + 1-phosphatidyl-1D-myo-inositol 3-phosphate (1-16:0, 2-18:1) | vacuolar membrane | 2.7.1.137, 2.7.11.1 | VPS15 [C5DIT4_LACTC] and VPS34 [C5DKY0_LACTC] | -
r_2880: PI 3-P 5-kinase (1-16:0, 2-18:1), vacuolar membrane | ATP + 1-phosphatidyl-1D-myo-inositol 3-phosphate (1-16:0, 2-18:1) → H+ + ADP + 1-phosphatidyl-1D-myo-inositol 3,5-bisphosphate (1-16:0, 2-18:1) | vacuolar membrane | 2.7.1.150 | FAB1 [C5E3E8_LACTC] | -
r_2857: phosphatidylinositol 3-kinase (1-16:1, 2-18:1), vacuolar membrane | ATP + 1-phosphatidyl-1D-myo-inositol (1-16:1, 2-18:1) → H+ + ADP + 1-phosphatidyl-1D-myo-inositol 3-phosphate (1-16:1, 2-18:1) | vacuolar membrane | 2.7.1.137, 2.7.11.1 | VPS15 [C5DIT4_LACTC] and VPS34 [C5DKY0_LACTC] | -
r_2881: PI 3-P 5-kinase (1-16:1, 2-18:1), vacuolar membrane | ATP + 1-phosphatidyl-1D-myo-inositol 3-phosphate (1-16:1, 2-18:1) → H+ + ADP + 1-phosphatidyl-1D-myo-inositol 3,5-bisphosphate (1-16:1, 2-18:1) | vacuolar membrane | 2.7.1.150 | FAB1 [C5E3E8_LACTC] | -
r_2858: phosphatidylinositol 3-kinase (1-18:0, 2-18:1), vacuolar membrane | ATP + 1-phosphatidyl-1D-myo-inositol (1-18:0, 2-18:1) → H+ + ADP + 1-phosphatidyl-1D-myo-inositol 3-phosphate (1-18:0, 2-18:1) | vacuolar membrane | 2.7.1.137, 2.7.11.1 | VPS15 [C5DIT4_LACTC] and VPS34 [C5DKY0_LACTC] | -
r_2882: PI 3-P 5-kinase (1-18:0, 2-18:1), vacuolar membrane | ATP + 1-phosphatidyl-1D-myo-inositol 3-phosphate (1-18:0, 2-18:1) → H+ + ADP + 1-phosphatidyl-1D-myo-inositol 3,5-bisphosphate (1-18:0, 2-18:1) | vacuolar membrane | 2.7.1.150 | FAB1 [C5E3E8_LACTC] | -
r_2859: phosphatidylinositol 3-kinase (1-18:1, 2-18:1), vacuolar membrane | ATP + 1-phosphatidyl-1D-myo-inositol (1-18:1, 2-18:1) → H+ + ADP + 1-phosphatidyl-1D-myo-inositol 3-phosphate (1-18:1, 2-18:1) | vacuolar membrane | 2.7.1.137, 2.7.11.1 | VPS15 [C5DIT4_LACTC] and VPS34 [C5DKY0_LACTC] | -
r_2883: PI 3-P 5-kinase (1-18:1, 2-18:1), vacuolar membrane | ATP + 1-phosphatidyl-1D-myo-inositol 3-phosphate (1-18:1, 2-18:1) → H+ + ADP + 1-phosphatidyl-1D-myo-inositol 3,5-bisphosphate (1-18:1, 2-18:1) | vacuolar membrane | 2.7.1.150 | FAB1 [C5E3E8_LACTC] | -